One subsystem of Gut microbiome atlas model msp_0758, a genome-scale metabolic model of unclassified Lachnospiraceae (metagenomic species pangenome msp_0758): 17 reactions.
The model file names no subsystems; reactions are grouped by the subsystem or pathway that their identifiers have in BiGG, VMH, KEGG or MetaCyc, so a group may be only a fragment of its pathway.

1. L-Serine hydro-lyase (adding indoleglycerol-phosphate), EC 4.2.1.20
   L-Serine + indol -> H2O + L-Tryptophan  (cytosol)

2. L-Arogenate hydro-lyase (decarboxylating), EC 4.2.1.51, 4.2.1.91
   H+ + Pretyrosine -> H2O + CO2 + L-Phenylalanine  (cytosol)

3. Phosphoenolpyruvate:D-erythrose-4-phosphate, EC 2.5.1.54, 4.1.2.15
   H2O + Phosphoenolpyruvate + D-Erythrose4-phosphate -> Phosphate + H+ + DAHP  (cytosol)

4. 2-Dehydro-3-deoxy-D-arabino-heptonate 7-phosphate phosphate-lyase, EC 4.2.3.4, 4.6.1.3
   DAHP -> Phosphate + H+ + 5-Dehydroquinate  (cytosol)

5. 3-Dehydroquinate hydro-lyase, EC 4.2.1.10
   5-Dehydroquinate -> H2O + 3-Dehydroshikimate  (cytosol)

6. Shikimate:NADP+ 5-oxidoreductase, EC 1.1.1.25, 1.1.1.282
   NADP + Shikimate <-> NADPH + H+ + 3-Dehydroshikimate  (cytosol)

7. (1S,2R)-1-C-(indol-3-yl)glycerol 3-phosphate, EC 4.1.2.8, 4.2.1.20
   Glyceraldehyde3-phosphate + indol -> Indoleglycerol phosphate  (cytosol)

8. ATP:shikimate 3-phosphotransferase, EC 2.7.1.71
   ATP + Shikimate -> ADP + 3-phosphoshikimate  (cytosol)

9. Phosphoenolpyruvate:3-phosphoshikimate, EC 2.5.1.19
   Phosphoenolpyruvate + 3-phosphoshikimate <-> Phosphate + H+ + 5-O--1-Carboxyvinyl-3-phosphoshikimate  (cytosol)

10. 5-O-(1-Carboxyvinyl)-3-phosphoshikimate phosphate-lyase, EC 4.2.3.5
   5-O--1-Carboxyvinyl-3-phosphoshikimate -> Phosphate + H+ + Chorismate  (cytosol)

11. Chorismate pyruvate-lyase (amino-accepting), EC 4.1.3.27
   NH3 + Chorismate -> H2O + Pyruvate + H+ + Anthranilate  (cytosol)

12. Chorismate pyruvate-lyase (amino-accepting), EC 4.1.3.27
   L-Glutamine + Chorismate -> Pyruvate + L-Glutamate + H+ + Anthranilate  (cytosol)

13. Chorismate pyruvatemutase, EC 5.4.99.5
   Chorismate -> Prephenate  (cytosol)

14. Prephenate hydro-lyase (decarboxylating), EC 4.2.1.51, 4.2.1.91
   H+ + Prephenate -> H2O + CO2 + Phenylpyruvate  (cytosol)

15. Prephenate:NAD+ oxidoreductase(decarboxylating), EC 1.3.1.12, 1.3.1.43, 1.3.1.52
   NAD + Prephenate -> NADH + CO2 + p-hydroxyphenylpyruvate  (cytosol)

16. N-(5-Phospho-beta-D-ribosyl)anthranilate ketol-isomerase, EC 5.3.1.24
   N-5-phosphoribosyl-anthranilate <-> 1-(2-carboxyphenylamino)-1-deoxyribulose 5-phosphate  (cytosol)

17. 1-(2-Carboxyphenylamino)-1-deoxy-D-ribulose-5-phosphate, EC 4.1.1.48
   H+ + 1-(2-carboxyphenylamino)-1-deoxyribulose 5-phosphate -> H2O + CO2 + Indoleglycerol phosphate  (cytosol)

Subsystem: Phenylalanine, tyrosine and tryptophan biosynthesis